A KEGG organism pathway
Organism: Paenibacillus naphthalenovorans (Prokaryotes > Bacteria > Bacilli > Paenibacillus)
Genes are placed on KEGG's reference pathway by orthology. The organism may not use every step.

[Interactions and regulation (reference wiring, genes placed by orthology)]
- Sulfate/Thiosulfate is linked to the complex of IJ22_02470 [cysA] + IJ22_02460 [cysW] + IJ22_02450 [cysU] (relation type not given).
- Orthophosphate is linked to the complex of IJ22_04960 [pstB] + IJ22_04950 [pstA] + IJ22_04940 [pstC] + IJ22_04930 [pstS] (relation type not given).
- Tungstate is linked to the complex of IJ22_26250 [tupC] + IJ22_26240 [tupB] + IJ22_26230 [tupA] (relation type not given).
- L-Glutamine is linked to IJ22_49570 [glnH] (relation type not given).
- Orthophosphoric monoester is linked to the complex of IJ22_19630 [phnC] + IJ22_31810 [phnD] (relation type not given).
- Taurine is linked to the complex of IJ22_36670 [tauB] + IJ22_36650 [tauC] + IJ22_36660 [tauA] (relation type not given).
- Alkanesulfonate is linked to the complex of IJ22_07530 [ssuB]/IJ22_11190 [ssuB]/IJ22_24650 [ssuB] + IJ22_01780 [ssuC] group (IJ22_01780 [ssuC], IJ22_07540 [ssuC], IJ22_07550 [ssuC], IJ22_11180 [ssuC], IJ22_24660 [ssuC]) + IJ22_01810 [ssuA] group (IJ22_01810 [ssuA], IJ22_07580 [ssuA], IJ22_11170 [ssuA], IJ22_13960 [ssuA], IJ22_24680 [ssuA], IJ22_27330 [ssuA], IJ22_27350 [ssuA], IJ22_30360 [ssuA], IJ22_40240 [ssuA]) (relation type not given).
- L-Aspartate/L-Glutamate/L-Glutamine is linked to the complex of IJ22_51640 [peb1A] + IJ22_51620 [peb1B]/IJ22_51630 [peb1B] + IJ22_51650 [peb1C] (relation type not given).
- Fe3+ is linked to the complex of IJ22_01730 [afuC]/IJ22_44040 [afuC] + IJ22_01740 [afuB]/IJ22_44030 [afuB] + IJ22_01750 [afuA] (relation type not given).
- Molybdate is linked to the complex of IJ22_16690 [modB] + IJ22_16680 [modA] (relation type not given).
- L-Cystine is linked to the complex of IJ22_30300 [tcyN]/IJ22_41260 [tcyN] + IJ22_30310 [tcyM]/IJ22_41250 [tcyM] + IJ22_30320 [tcyL]/IJ22_41240 [tcyL] + IJ22_30330 [tcyK]/IJ22_41230 [tcyK] (relation type not given).
- Bacitracin is linked to the complex of IJ22_40360 [bceA] + IJ22_40370 [bceB] (relation type not given).
- L-Arginine/L-Lysine/L-Histidine is linked to the complex of IJ22_19720 [artP] + IJ22_19710 [artQ] + IJ22_19700 [artR] (relation type not given).
- Maltose/Maltodextrin is linked to IJ22_30130 [msmX]/IJ22_40930 [msmX] (relation type not given).
- Betaine/Choline/L-Proline is linked to the complex of IJ22_30710 [proV] + IJ22_30700 [proW] + IJ22_30690 [proX] (relation type not given).
- Betaine/Choline/L-Proline is linked to the complex of IJ22_14670 [opuA]/IJ22_49470 [opuA] + IJ22_14680 [opuBD]/IJ22_14700 [opuBD]/IJ22_49480 [opuBD] + IJ22_14690 [opuC]/IJ22_49490 [opuC] (relation type not given).
- Galactose oligosaccharide/Cyclomaltodextrin/Maltodextrin is linked to IJ22_30130 [msmX]/IJ22_40930 [msmX] (relation type not given).
- L-Valine/L-Leucine/L-Isoleucine is linked to the complex of IJ22_00790 [livF] group (IJ22_00790 [livF], IJ22_07820 [livF], IJ22_14580 [livF], IJ22_21810 [livF], IJ22_22210 [livF], IJ22_25730 [livF], IJ22_26070 [livF], IJ22_27120 [livF], IJ22_33280 [livF], IJ22_40010 [livF], IJ22_49270 [livF], IJ22_51820 [livF]) + IJ22_25740 [livG] group (IJ22_25740 [livG], IJ22_27130 [livG], IJ22_00780 [livG], IJ22_07810 [livG], IJ22_14570 [livG], IJ22_21820 [livG], IJ22_22220 [livG], IJ22_26090 [livG], IJ22_33290 [livG], IJ22_40020 [livG], IJ22_49280 [livG], IJ22_51810 [livG]) + IJ22_00770 [livM] group (IJ22_00770 [livM], IJ22_07800 [livM], IJ22_14560 [livM], IJ22_21830 [livM], IJ22_22230 [livM], IJ22_26100 [livM], IJ22_33300 [livM], IJ22_40030 [livM], IJ22_49290 [livM], IJ22_51800 [livM]) + IJ22_00760 [livH] group (IJ22_00760 [livH], IJ22_14550 [livH], IJ22_21840 [livH], IJ22_22240 [livH], IJ22_25750 [livH], IJ22_26110 [livH], IJ22_27140 [livH], IJ22_33310 [livH], IJ22_40040 [livH], IJ22_49300 [livH], IJ22_51790 [livH]) + IJ22_00750 [livK] group (IJ22_00750 [livK], IJ22_07770 [livK], IJ22_14540 [livK], IJ22_21850 [livK], IJ22_22250 [livK], IJ22_25760 [livK], IJ22_26060 [livK], IJ22_27150 [livK], IJ22_33320 [livK], IJ22_40050 [livK], IJ22_49310 [livK], IJ22_51780 [livK]) (relation type not given).
- Melibiose/Raffinose/Isomaltotriose is linked to the complex of IJ22_30130 [msmX]/IJ22_40930 [msmX] + IJ22_32700 [msmG]/IJ22_36840 [msmG] + IJ22_32710 [msmF]/IJ22_36850 [msmF] + IJ22_32720 [msmE]/IJ22_36860 [msmE] (relation type not given).
- Mannitol/D-Sorbitol is linked to IJ22_30130 [msmX]/IJ22_40930 [msmX] (relation type not given).
- D-Methionine is linked to the complex of IJ22_02330 [metN] group (IJ22_02330 [metN], IJ22_02370 [metN], IJ22_41180 [metN], IJ22_43850 [metN]) + IJ22_02340 [metI] group (IJ22_02340 [metI], IJ22_02380 [metI], IJ22_41190 [metI], IJ22_43860 [metI]) + IJ22_02320 [metQ] group (IJ22_02320 [metQ], IJ22_02360 [metQ], IJ22_41200 [metQ], IJ22_43870 [metQ]) (relation type not given).
- Urea is linked to the complex of IJ22_02640 [urtE]/IJ22_40100 [urtE] + IJ22_02650 [urtD]/IJ22_40110 [urtD] + IJ22_02660 [urtC]/IJ22_40120 [urtC] + IJ22_02670 [urtB]/IJ22_40130 [urtB] + IJ22_02680 [urtA]/IJ22_40140 [urtA] (relation type not given).
- Sucrose/Maltose/alpha,alpha-Trehalose is linked to IJ22_30130 [msmX]/IJ22_40930 [msmX] (relation type not given).
- Digalacturonate is linked to the complex of IJ22_46660 [aguG]/IJ22_49660 [aguG] + IJ22_49650 [aguF] + IJ22_49640 [aguE] (relation type not given).
- alpha,alpha-Trehalose/Maltose is linked to the complex of IJ22_32760 [thuG]/IJ22_34330 [thuG] + IJ22_32770 [thuF]/IJ22_34340 [thuF] + IJ22_32780 [thuE]/IJ22_34350 [thuE] (relation type not given).
- Nickel(2+) is linked to the complex of IJ22_24940 [nikE] + IJ22_24950 [nikD] + IJ22_24960 [nikC] + IJ22_24970 [nikB] + IJ22_24980 [nikA] (relation type not given).
- Cellobiose is linked to IJ22_30130 [msmX]/IJ22_40930 [msmX] (relation type not given).
- alpha-1,5-L-Arabinobiose/alpha-1,5-L-Arabinotriose/alpha-1,5-L-Arabinotetraose is linked to IJ22_30130 [msmX]/IJ22_40930 [msmX] (relation type not given).
- Chitobiose is linked to IJ22_30130 [msmX]/IJ22_40930 [msmX] (relation type not given).
- D-Glucose/D-Mannose is linked to the complex of IJ22_30130 [msmX]/IJ22_40930 [msmX] + IJ22_44130 [gtsC] + IJ22_44120 [gtsB] + IJ22_44110 [gtsA] (relation type not given).
- Zinc cation is linked to the complex of IJ22_25180 [znuC] + IJ22_25170 [znuB] + IJ22_25190 [znuA] (relation type not given).
- Zinc cation/Manganese/Fe2+ is linked to the complex of IJ22_02860 [troB]/IJ22_15370 [troB] + IJ22_02880 [troD]/IJ22_15390 [troD] + IJ22_02870 [troC]/IJ22_15380 [troC] + IJ22_02850 [troA]/IJ22_15360 [troA] (relation type not given).
- AI-2/D-Ribose/D-Xylose is linked to the complex of IJ22_15640 [rbsA] group (IJ22_15640 [rbsA], IJ22_26560 [rbsA], IJ22_29840 [rbsA], IJ22_36270 [rbsA], IJ22_51260 [rbsA]) + IJ22_15650 [rbsC] group (IJ22_15650 [rbsC], IJ22_15660 [rbsC], IJ22_26550 [rbsC], IJ22_29830 [rbsC], IJ22_36290 [rbsC], IJ22_51270 [rbsC], IJ22_51280 [rbsC]) + IJ22_15670 [rbsB] group (IJ22_15670 [rbsB], IJ22_26570 [rbsB], IJ22_29850 [rbsB], IJ22_36280 [rbsB], IJ22_51240 [rbsB], IJ22_51250 [rbsB]) (relation type not given).
- Cobalt ion is linked to the complex of IJ22_02100 [cbiQ] + IJ22_02120 [cbiM] + IJ22_02090 [cbiO] + IJ22_02110 [cbiN] (relation type not given).
- Nickel is linked to the complex of IJ22_02100 [cbiQ] + IJ22_02120 [cbiM] + IJ22_02090 [cbiO] (relation type not given).
- Biotin is linked to IJ22_20440 [bioY] (relation type not given).
- Biotin is linked to the complex of IJ22_29720 [ecfT] + IJ22_20450 [ecfA1] + IJ22_20440 [bioY] (relation type not given).
- sn-Glycerol 3-phosphate is linked to the complex of IJ22_35090 [ugpE]/IJ22_36600 [ugpE]/IJ22_37640 [ugpE] + IJ22_35080 [ugpA]/IJ22_36610 [ugpA]/IJ22_37650 [ugpA] + IJ22_35100 [ugpB]/IJ22_36620 [ugpB]/IJ22_37630 [ugpB] (relation type not given).
- myo-Inositol is linked to the complex of IJ22_33060 [inositol transport system ATP-binding protein] + IJ22_33050 [inositol transport system permease protein] + IJ22_33040 [inositol transport system substrate-binding protein] (relation type not given).

[Genes]
- IJ22_02440: sulfate transporter [K23163]
- IJ22_02450: sulfate transporter [K02046]
- IJ22_02460: sulfate ABC transporter permease [K02047]
- IJ22_02470: ABC transporter [K02045; EC 7.3.2.3]
- IJ22_26230: PBP domain-containing protein [K05772]
- IJ22_26240: ABC transporter permease [K05773]
- IJ22_26250: glutamine ABC transporter ATP-binding protein [K06857; EC 7.3.2.6]
- IJ22_36660: taurine ABC transporter substrate-binding protein [K15551]
- IJ22_36650: nitrate ABC transporter permease [K15552]
- IJ22_36670: ABC transporter ATP-binding protein [K10831; EC 7.6.2.7]
- IJ22_01810: nitrate ABC transporter substrate-binding protein [K15553]
- IJ22_07580: nitrate ABC transporter substrate-binding protein [K15553]
- IJ22_11170: aliphatic sulfonates-binding protein [K15553]
- IJ22_13960: ABC transporter substrate-binding protein [K15553]
- IJ22_24680: ABC transporter substrate-binding protein [K15553]
- IJ22_27330: sulfonate ABC transporter substrate-binding protein [K15553]
- IJ22_27350: ABC transporter substrate-binding protein [K15553]
- IJ22_30360: excisionase family DNA-binding domain-containing protein [K15553]
- IJ22_40240: ABC transporter substrate-binding protein [K15553]
- IJ22_01780: alkanesulfonate transporter permease [K15554]
- IJ22_07540: sulfonate ABC transporter [K15554]
- IJ22_07550: ABC transporter permease [K15554]
- IJ22_11180: ABC transporter permease [K15554]
- IJ22_24660: alkanesulfonate transporter permease [K15554]
- IJ22_07530: sulfonate ABC transporter ATP-binding protein [K15555; EC 7.6.2.14]
- IJ22_11190: ABC transporter ATP-binding protein [K15555; EC 7.6.2.14]
- IJ22_24650: aliphatic sulfonate ABC transporter ATP-binding protein [K15555; EC 7.6.2.14]
- IJ22_16680: molybdenum ABC transporter substrate-binding protein [K02020]
- IJ22_16690: molybdenum ABC transporter permease [K02018]
- IJ22_01750: ABC transporter substrate-binding protein [K02012]
- IJ22_44020: iron deficiency-induced protein
- IJ22_01740: ABC transporter permease [K02011]
- IJ22_44030: ABC transporter permease [K02011]
- IJ22_01730: peptide ABC transporter substrate-binding protein [K02010; EC 7.2.2.7]
- IJ22_44040: ABC transporter [K02010; EC 7.2.2.7]
- IJ22_30690: glycine/betaine ABC transporter [K02002]
- IJ22_30700: glycine/betaine ABC transporter [K02001]
- IJ22_30710: glycine/betaine ABC transporter ATP-binding protein [K02000; EC 7.6.2.9]
- IJ22_14690: glycine/betaine ABC transporter substrate-binding protein [K05845]
- IJ22_49490: glycine/betaine ABC transporter substrate-binding protein [K05845]
- IJ22_14680: choline ABC transporter permease [K05846]
- IJ22_14700: amino acid ABC transporter permease [K05846]
- IJ22_49480: glycine/betaine ABC transporter [K05846]
- IJ22_14670: ABC transporter ATP-binding protein [K05847; EC 7.6.2.9]
- IJ22_49470: ABC transporter ATP-binding protein [K05847; EC 7.6.2.9]
- IJ22_30130: glycerol-3-phosphate ABC transporter ATP-binding protein [K10112; EC 7.5.2.-]
- IJ22_40930: sugar ABC transporter ATP-binding protein [K10112; EC 7.5.2.-]
- IJ22_32720: ABC transporter substrate-binding protein [K10117]
- IJ22_36860: ABC transporter substrate-binding protein [K10117]
- IJ22_32710: sugar ABC transporter permease [K10118]
- IJ22_36850: ABC transporter permease [K10118]
- IJ22_32700: ABC transporter permease [K10119]
- IJ22_36840: sugar ABC transporter permease [K10119]
- IJ22_49640: bacterial extracellular solute-binding protein [K17241]
- IJ22_49650: ABC transporter permease [K17242]
- IJ22_46660: ABC transporter permease [K17243]
- IJ22_49660: sugar ABC transporter permease [K17243]
- IJ22_32780: putative ABC transporter-binding protein [K10236]
- IJ22_34350: ABC transporter substrate-binding protein [K10236]
- IJ22_32770: sugar ABC transporter permease [K10237]
- IJ22_34340: membrane protein [K10237]
- IJ22_32760: sugar ABC transporter permease [K10238]
- IJ22_34330: sugar ABC transporter permease [K10238]
- IJ22_44110: extracellular solute-binding protein [K17315]
- IJ22_44120: ABC transporter permease [K17316]
- IJ22_44130: sugar ABC transporter permease [K17317]
- IJ22_15670: periplasmic binding protein [K10439]
- IJ22_26570: D-ribose transporter protein RbsB [K10439]
- IJ22_29850: D-ribose transporter protein RbsB [K10439]
- IJ22_36280: TMAO reductase system periplasmic protein TorT [K10439]
- IJ22_51240: periplasmic binding protein [K10439]
- IJ22_51250: periplasmic binding protein [K10439]
- IJ22_15650: ribose ABC transporter permease [K10440]
- IJ22_15660: ribose ABC transporter permease [K10440]
- IJ22_26550: ribose ABC transporter permease [K10440]
- IJ22_29830: ribose ABC transporter permease [K10440]
- IJ22_36290: ribose ABC transporter permease [K10440]
- IJ22_51270: sugar ABC transporter permease [K10440]
- IJ22_51280: ribose ABC transporter permease [K10440]
- IJ22_15640: D-ribose transporter ATP-binding protein [K10441; EC 7.5.2.7]
- IJ22_26560: D-ribose transporter ATP-binding protein [K10441; EC 7.5.2.7]
- IJ22_29840: D-ribose transporter ATP-binding protein [K10441; EC 7.5.2.7]
- IJ22_36270: D-ribose transporter ATP-binding protein [K10441; EC 7.5.2.7]
- IJ22_51260: ABC transporter [K10441; EC 7.5.2.7]
- IJ22_33040: rhizopine-binding protein [K17213]
- IJ22_33050: ribose ABC transporter permease [K17214]
- IJ22_33060: D-ribose transporter ATP-binding protein [K17215]
- IJ22_35100: ABC transporter substrate-binding protein [K05813]
- IJ22_36620: glycerol-3-phosphate ABC transporter substrate-binding protein [K05813]
- IJ22_37630: ABC transporter substrate-binding protein [K05813]
- IJ22_35080: glycerol-3-phosphate ABC transporter permease [K05814]
- IJ22_36610: ABC transporter permease [K05814]
- IJ22_37650: glycerol-3-phosphate ABC transporter permease [K05814]
- IJ22_35090: ABC transporter permease [K05815]
- IJ22_36600: sugar ABC transporter permease [K05815]
- IJ22_37640: ABC transporter permease [K05815]
- IJ22_04930: phosphate ABC transporter substrate-binding protein [K02040]
- IJ22_04940: phosphate ABC transporter permease [K02037]
- IJ22_04950: phosphate ABC transporter permease [K02038]
- IJ22_04960: phosphate ABC transporter ATP-binding protein [K02036; EC 7.3.2.1]
- IJ22_31810: phosphonate ABC transporter substrate-binding protein [K02044]
- IJ22_19630: phosphonate ABC transporter ATP-binding protein [K02041; EC 7.3.2.2]
- IJ22_49570: glutamine-binding periplasmic protein [K10036]
- IJ22_51640: glutamine ABC transporter substrate-binding protein [K10039]
- IJ22_51620: glutamine ABC transporter permease [K10040]
- IJ22_51630: glutamine ABC transporter permease [K10040]
- IJ22_51650: amino acid ABC transporter ATPase [K10041; EC 7.4.2.1]
- IJ22_30330: L-cystine-binding protein TcyJ [K16957]
- IJ22_41230: ABC transporter substrate-binding protein [K16957]
- IJ22_30320: cysteine ABC transporter permease [K16958]
- IJ22_41240: cysteine ABC transporter permease [K16958]
- IJ22_30310: cysteine ABC transporter permease [K16959]
- IJ22_41250: cysteine ABC transporter permease [K16959]
- IJ22_30300: amino acid ABC transporter ATP-binding protein [K16960; EC 7.4.2.1]
- IJ22_41260: arginine ABC transporter ATP-binding protein [K16960; EC 7.4.2.1]
- IJ22_19720: amino acid ABC transporter [K23059]
- IJ22_19710: arginine ABC transporter permease [K17077]
- IJ22_19700: peptide ABC transporter ATP-binding protein [K23060; EC 7.4.2.1]
- IJ22_00750: periplasmic binding protein [K01999]
- IJ22_07770: periplasmic binding protein [K01999]
- IJ22_14540: periplasmic binding protein [K01999]
- IJ22_21850: Leu/Ile/Val/Thr/Ala-binding protein [K01999]
- IJ22_22250: periplasmic binding protein [K01999]
- IJ22_25760: receptor family ligand binding region [K01999]
- IJ22_26060: periplasmic binding protein [K01999]
- IJ22_27150: periplasmic binding protein [K01999]
- IJ22_33320: periplasmic binding protein [K01999]
- IJ22_40050: receptor family ligand binding region [K01999]
- IJ22_49310: periplasmic binding protein [K01999]
- IJ22_51780: periplasmic binding protein [K01999]
- IJ22_00760: ABC transporter permease [K01997]
- IJ22_14550: inner-membrane translocator [K01997]
- IJ22_21840: high-affinity branched-chain amino acid transport system permease protein LivH [K01997]
- IJ22_22240: high-affinity branched-chain amino acid transport system permease protein LivH [K01997]
- IJ22_25750: inner-membrane translocator [K01997]
- IJ22_26110: high-affinity branched-chain amino acid transport system permease protein LivH [K01997]
- IJ22_27140: inner-membrane translocator [K01997]
- IJ22_33310: ABC transporter permease [K01997]
- IJ22_40040: inner-membrane translocator [K01997]
- IJ22_49300: high-affinity branched-chain amino acid transport system permease protein LivH [K01997]
- IJ22_51790: high-affinity branched-chain amino acid transport system permease protein LivH [K01997]
- IJ22_00770: branched-chain amino acid transport system permease [K01998]
- IJ22_07800: leucine/isoleucine/valine transporter permease [K01998]
- IJ22_14560: ABC transporter [K01998]
- IJ22_21830: ABC transporter [K01998]
- IJ22_22230: branched-chain amino acid transport system permease [K01998]
- IJ22_25740: ABC transporter [K01995]
- IJ22_26100: ABC transporter [K01998]
- IJ22_27130: ABC transporter [K01995]
- IJ22_33300: urea ABC transporter permease [K01998]
- IJ22_40030: ABC transporter [K01998]
- IJ22_49290: leucine/isoleucine/valine transporter permease [K01998]
- IJ22_51800: ABC transporter [K01998]
- IJ22_00780: urea ABC transporter ATP-binding protein [K01995]
- IJ22_07810: urea ABC transporter ATP-binding protein [K01995]
- IJ22_14570: ABC transporter [K01995]
- IJ22_21820: ABC transporter [K01995]
- IJ22_22220: ABC transporter [K01995]
- IJ22_26090: leucine/isoleucine/valine transporter ATP-binding protein [K01995]
- IJ22_33290: ABC transporter [K01995]
- IJ22_40020: ABC transporter [K01995]
- IJ22_49280: ABC transporter [K01995]
- IJ22_51810: ABC transporter [K01995]
- IJ22_00790: urea ABC transporter ATP-binding protein [K01996]
- IJ22_07820: amino acid ABC transporter ATPase [K01996]
- IJ22_14580: amino acid ABC transporter ATPase [K01996]
- IJ22_21810: amino acid ABC transporter ATPase [K01996]
- IJ22_22210: amino acid ABC transporter ATPase [K01996]
- IJ22_25730: amino acid ABC transporter ATPase [K01996]
- IJ22_26070: amino acid ABC transporter ATPase [K01996]
- IJ22_27120: amino acid ABC transporter ATPase [K01996]
- IJ22_33280: amino acid ABC transporter ATPase [K01996]
- IJ22_40010: amino acid ABC transporter ATPase [K01996]
- IJ22_49270: amino acid ABC transporter ATPase [K01996]
- IJ22_51820: amino acid ABC transporter ATPase [K01996]
- IJ22_02320: ABC transporter substrate-binding protein [K02073]
- IJ22_02360: ABC transporter substrate-binding protein [K02073]
- IJ22_41200: methionine ABC transporter substrate-binding protein [K02073]
- IJ22_43870: methionine ABC transporter substrate-binding protein [K02073]
- IJ22_02340: metal ABC transporter permease [K02072]
- IJ22_02380: metal ABC transporter permease [K02072]
- IJ22_41190: metal ABC transporter permease [K02072]
- IJ22_43860: metal ABC transporter permease [K02072]
- IJ22_02330: phosphate ABC transporter ATP-binding protein [K02071]
- IJ22_02370: ABC transporter [K02071]
- IJ22_41180: methionine ABC transporter ATP-binding protein [K02071]
- IJ22_43850: methionine ABC transporter ATP-binding protein [K02071]
- IJ22_02680: ABC transporter substrate-binding protein [K11959]
- IJ22_40140: ABC transporter substrate-binding protein [K11959]
- IJ22_02670: ABC transporter permease [K11960]
- IJ22_40130: ABC transporter permease [K11960]
- IJ22_02660: urea ABC transporter permease [K11961]
- IJ22_40120: urea ABC transporter permease [K11961]
- IJ22_02650: urea ABC transporter ATP-binding protein [K11962]
- IJ22_40110: urea ABC transporter ATP-binding protein [K11962]
- IJ22_02640: urea ABC transporter ATP-binding protein [K11963]
- IJ22_40100: urea ABC transporter ATP-binding protein [K11963]
- IJ22_24980: nickel ABC transporter substrate-binding protein [K15584]
- IJ22_24970: nickel transporter permease NikB [K15585]
- IJ22_24960: peptide ABC transporter permease [K15586]
- IJ22_24950: peptide ABC transporter ATP-binding protein [K15587; EC 7.2.2.11]
- IJ22_24940: peptide ABC transporter ATP-binding protein [K10824; EC 7.2.2.11]
- IJ22_25190: ABC transporter substrate-binding protein [K09815]
- IJ22_25170: metal ABC transporter permease [K09816]
- IJ22_25180: ABC transporter [K09817; EC 7.2.2.20]
- IJ22_02850: manganese transporter [K11707]
- IJ22_15360: manganese transporter [K11707]
- IJ22_02870: manganese ABC transporter [K11708]
- IJ22_15380: manganese ABC transporter [K11708]
- IJ22_02880: iron ABC transporter [K11709]
- IJ22_15390: iron ABC transporter [K11709]
- IJ22_02860: manganese ABC transporter ATP-binding protein [K11710; EC 7.2.2.5]
- IJ22_15370: manganese ABC transporter ATP-binding protein [K11710; EC 7.2.2.5]
- IJ22_02110: cobalt transporter [K02009]
- IJ22_02120: cobalt transporter CbiM [K02007]
- IJ22_02100: cobalt ABC transporter permease [K02008]
- IJ22_02090: cobalt ABC transporter ATP-binding protein [K02006]
- IJ22_20440: biotin--protein ligase [K03523]
- IJ22_29720: putative HMP/thiamine permease protein YkoC [K16785]
- IJ22_20450: ABC transporter [K16786; EC 7.-.-.-]
- IJ22_40370: cell division protein FtsX [K11632]
- IJ22_40360: bacitracin ABC transporter ATP-binding protein [K11631]
- IJ22_01950: ABC transporter permease [K19341]
- IJ22_01960: ABC transporter ATP-binding protein [K19340]
- IJ22_41530: cell division protein FtsX [K09811]
- IJ22_47190: cell division protein FtsX [K09811]
- IJ22_41540: cell division protein FtsE [K09812]
- IJ22_47180: cell division protein FtsE [K09812]
- IJ22_01370: ABC transporter [K18889]
- IJ22_29940: ABC transporter [K18889]
- IJ22_39520: multidrug ABC transporter ATP-binding protein [K18889]
- IJ22_01380: ABC transporter [K18890]
- IJ22_29930: ABC transporter [K18890]
- IJ22_39510: multidrug ABC transporter permease [K18890]

Name of this pathway: ABC transporters - Paenibacillus naphthalenovorans
KEGG pathway pnp02010
Class: Environmental Information Processing > Membrane transport
